Phosphatidylglycerol biosynthesis in Schinkia azotoformans LMG 9581

Class: Phospholipid metabolism. Proteins placed by automatic annotation (unreviewed entries).

Sub-pathway: phosphatidylglycerol from CDP-diacylglycerol
Step 1 of 2: CDP-diacylglycerol--glycerol-3-phosphate 1-phosphatidyltransferase (EC 2.7.8.5). Genes: BAZO_05834 (K6DIV1)
  a CDP-1,2-diacyl-sn-glycerol + sn-glycerol 3-phosphate = a 1,2-diacyl-sn-glycero-3-phospho-(1'-sn-glycero-3'-phosphate) + CMP + H(+) [RHEA:12593]
